Organism: Vanilla planifolia
Source: MapMan bin assignment (PLAZA 5.0)

Genes assigned to this bin (2):
- HPP92_022613
- HPP92_022658

MapMan bin: Enzyme classification > EC_6 ligases > EC_6.5 ligase forming phosphoric ester bond
Identifier: 50.6.5
Parent bin: Enzyme classification > EC_6 ligases
